# Cell wall organisation > lignin > monolignol biosynthesis

Organism: Tarenaya hassleriana
Source: MapMan bin assignment (PLAZA 5.0)

Cell wall organisation > lignin > monolignol biosynthesis > hydroxycinnamoyl-CoA:quinate/shikimate O-hydroxycinnamoyltransferase (HCT) (1):
THA.LOC104804487

Cell wall organisation > lignin > monolignol biosynthesis > Cyt-P450 hydroxylase electron supply (6):
- THA.LOC104801705
- THA.LOC104803494
- THA.LOC104799789
- THA.LOC104803939
- THA.LOC104806881
- THA.LOC104819977

Cell wall organisation > lignin > monolignol biosynthesis > p-coumaroyl shikimate/quinate 3'-hydroxylase (C3'H) (2):
- THA.LOC104803227
- THA.LOC104812549

Cell wall organisation > lignin > monolignol biosynthesis > caffeoyl shikimate esterase (CSE) (1):
- THA.LOC104810496

Cell wall organisation > lignin > monolignol biosynthesis > caffeoyl-CoA 3-O-methyltransferase (CCoA-OMT) (5):
THA.LOC104807886, THA.LOC104819570, THA.LOC104825058, THA.LOC104811735, THA.LOC104804378

Cell wall organisation > lignin > monolignol biosynthesis > cinnamoyl-CoA reductase (CCR) (3):
THA.LOC104826414 THA.LOC104813587 THA.LOC104812427

Cell wall organisation > lignin > monolignol biosynthesis > ferulate 5-hydroxylase (F5H) (4):
THA.LOC104804254, THA.LOC104804535, THA.LOC104807482, THA.LOC104821317

Cell wall organisation > lignin > monolignol biosynthesis > caffeic acid O-methyltransferase (COMT) (4):
THA.LOC104799941, THA.LOC104799943, THA.LOC104804741, THA.LOC104811887

Cell wall organisation > lignin > monolignol biosynthesis > cinnamyl-alcohol dehydrogenase (3):
- THA.LOC104798790
- THA.LOC104804389
- THA.LOC104807239

Cell wall organisation > lignin > monolignol biosynthesis > Cyt-P450 hydroxylase scaffold protein (MSBP) (5):
- THA.LOC104800256
- THA.LOC104803019
- THA.LOC104818170
- THA.LOC104819950
- THA.LOC104821540

Identifier: 21.6.1
Parent bin: Cell wall organisation > lignin
Child terms with annotated genes: Cell wall organisation > lignin > monolignol biosynthesis > hydroxycinnamoyl-CoA:quinate/shikimate O-hydroxycinnamoyltransferase (HCT) (1); Cell wall organisation > lignin > monolignol biosynthesis > Cyt-P450 hydroxylase electron supply (6); Cell wall organisation > lignin > monolignol biosynthesis > p-coumaroyl shikimate/quinate 3'-hydroxylase (C3'H) (2); Cell wall organisation > lignin > monolignol biosynthesis > caffeoyl shikimate esterase (CSE) (1); Cell wall organisation > lignin > monolignol biosynthesis > caffeoyl-CoA 3-O-methyltransferase (CCoA-OMT) (5); Cell wall organisation > lignin > monolignol biosynthesis > cinnamoyl-CoA reductase (CCR) (3); Cell wall organisation > lignin > monolignol biosynthesis > ferulate 5-hydroxylase (F5H) (4); Cell wall organisation > lignin > monolignol biosynthesis > caffeic acid O-methyltransferase (COMT) (4); Cell wall organisation > lignin > monolignol biosynthesis > cinnamyl-alcohol dehydrogenase (3); Cell wall organisation > lignin > monolignol biosynthesis > Cyt-P450 hydroxylase scaffold protein (MSBP) (5)
